Methylglyoxal Metabolism in Lacimicrobium alkaliphilum YelD216
Subsystem of EMBL GEMs Lacimicrobium alkaliphilum YelD216, a genome-scale metabolic model of Lacimicrobium alkaliphilum YelD216. It holds 4 reactions and 8 genes.
The model file names no subsystems; reactions are grouped by the subsystem or pathway that their identifiers have in BiGG, VMH, KEGG or MetaCyc, so a group may be only a fragment of its pathway.

- Dihydroxyacetone phosphate => Methylglyoxal + Phosphate in the cytosol. Methylglyoxal synthase (EC 4.2.3.3), encoded by WP_062481786.1 or WP_062483291.1 (can also be spontaneous).
- H+ + Methylglyoxal + NADPH => Acetol + NADP+ in the cytosol. Aldose reductase (methylglyoxal) (EC 1.1.1.-), encoded by WP_062476056.1 or WP_062481984.1.
- Reduced glutathione + Methylglyoxal => (R)-S-Lactoylglutathione in the cytosol. Lactoylglutathione lyase (EC 4.4.1.5), encoded by WP_062477044.1 or WP_062477573.1.
- H2O + (R)-S-Lactoylglutathione => Reduced glutathione + H+ + D-Lactate in the cytosol. Hydroxyacylglutathione hydrolase (EC 3.1.2.6), encoded by WP_062477846.1 or WP_062480632.1.

Genes: WP_062476056.1, WP_062481984.1, WP_062477846.1, WP_062480632.1, WP_062477044.1, WP_062477573.1, WP_062481786.1, WP_062483291.1